AGORA2 Bacillus massiliosenegalensis JC6: Vitamin B12 metabolism
Organism: Bacillus massiliosenegalensis JC6
24 reactions and 16 genes.

1. Cobinamide adenyltransferase, EC 2.5.1.17
   ATP + Cobinamide + H+ <=> Adenosyl cobinamide + triphosphate(5-)  (cytosol)
   Genes: BMSHG_RS03935

2. adenosylcobinamide amidohydrolase, EC 3.5.1.90
   adenosyl-cobyric acid + 1-Aminopropan-2-ol <=> Adenosyl cobinamide + H2O  (cytosol)
   Genes: BMSHG_RS21000

3. Adenosyl cobinamide kinase, EC 2.7.1.156
   Adenosyl cobinamide + ATP => Adenosyl cobinamide phosphate + ADP + H+  (cytosol)
   Genes: BMSHG_RS20985

4. Adenosyl cobinamide phosphate guanyltransferase, EC 2.7.1.156
   Adenosyl cobinamide phosphate + GTP + H+ => Adenosine-GDP-cobinamide + Diphosphate  (cytosol)
   Genes: BMSHG_RS20985

5. Adenosylcobalamin 5-phosphate synthase, EC 3.1.3.73
   Adenosine-GDP-cobinamide + N1-(alpha-D-ribosyl)-5,6-dimethylbenzimidazole => Adenosylcobalamin + GMP + H+  (cytosol)
   Genes: BMSHG_RS20975

6. Adenosyl cobinamide kinase (GTP), EC 2.7.1.156
   Adenosyl cobinamide + GTP => Adenosyl cobinamide phosphate + GDP + H+  (cytosol)
   Genes: BMSHG_RS20985

7. precorrin-4 C11-methyltransferase, EC 2.1.1.133
   S-Adenosyl-L-methionine + cobalt-precorrin 4 => S-Adenosyl-L-homocysteine + cobalt-precorrin 5 + H+  (cytosol)
   Genes: BMSHG_RS03965

8. S adenosyl L methionine precorrin 1 C methyltransferase
   S-Adenosyl-L-methionine + Precorrin 1 <=> S-Adenosyl-L-homocysteine + dihydrosirohydrochlorin  (cytosol)
   Genes: BMSHG_RS22370 or BMSHG_RS03945

9. S adenosyl L methionine uroporphyrinogen III C methyltransferase
   S-Adenosyl-L-methionine + Uroporphyrinogen III <=> S-Adenosyl-L-homocysteine + H+ + Precorrin 1  (cytosol)
   Genes: BMSHG_RS22370 or BMSHG_RS03945

10. precorrin-2 C20-methyltransferase, EC 2.1.1.130
   S-Adenosyl-L-methionine + dihydrosirohydrochlorin => S-Adenosyl-L-homocysteine + H+ + Precorrin 3 A  (cytosol)
   Genes: BMSHG_RS03970

11. sirohydrochlorin dehydrogenase (NAD), EC 1.3.1.76, 2.1.1.107
   dihydrosirohydrochlorin + NAD+ => H+ + NADH + sirohydrochlorin  (cytosol)

12. sirohydrochlorin cobaltochelatase, irreversible, EC 4.99.1.3
   Co2+ + sirohydrochlorin => cobalt-precorrin 2 + H+  (cytosol)
   Genes: BMSHG_RS03915

13. precorrin-2 C20-methyltransferase, EC 2.1.1.130
   S-Adenosyl-L-methionine + cobalt-precorrin 2 => S-Adenosyl-L-homocysteine + cobalt-precorrin 3 + H+  (cytosol)
   Genes: BMSHG_RS03970

14. sirohydrochlorin ferrochelatase, EC 2.1.1.107, 1.3.1.76, 4.99.1.4
   Fe2+ + sirohydrochlorin => 3 H+ + Siroheme  (cytosol)
   Genes: BMSHG_RS22375

15. precorrin-8X methylmutase, EC 5.4.1.2
   cobalt-precorrin 8 <=> Cobyrinate  (cytosol)
   Genes: BMSHG_RS03985

16. Oxygen Independent coproporphyrinogen-III oxidase, EC 1.3.99.22
   2 S-Adenosyl-L-methionine + Coproporphyrinogen III => 2 CO2 + 2 5-Deoxyadenosine + 2 L-methionine + Protoporphyrinogen IX  (cytosol)
   Genes: BMSHG_RS05145

17. cob(I)yrinic acid a,c-diamide adenosyltransferase, EC 2.5.1.17
   ATP + Cob(I)yrinate a,c diamide + H+ => Adenosyl cobyrinate diamide + triphosphate(5-)  (cytosol)
   Genes: BMSHG_RS03935

18. adenosylcobyric acid synthase (glutamine-hydrolysing), EC 6.3.5.10
   Adenosyl cobyrinate diamide + 4 ATP + 4 L-glutamine + 4 H2O => adenosyl-cobyric acid + 4 ADP + 4 L-glutamate + 4 H+ + 4 phosphate  (cytosol)
   Genes: BMSHG_RS20980

19. adenosylcobinamide-phosphate synthase, EC 6.3.1.10
   adenosyl-cobyric acid + 1-Aminopropan-2-ol + ATP => Adenosyl cobinamide + ADP + H+ + phosphate  (cytosol)
   Genes: BMSHG_RS20995

20. adenosylcobinamide-phosphate synthase, EC 6.3.1.10
   adenosyl-cobyric acid + D-1-Aminopropan-2-ol O-phosphate + ATP => Adenosyl cobinamide phosphate + ADP + H+ + phosphate  (cytosol)
   Genes: BMSHG_RS20995

21. precorrin-4 C11-methyltransferase, EC 2.1.1.133
   S-Adenosyl-L-methionine + Precorrin 4 => S-Adenosyl-L-homocysteine + H+ + Precorrin 5  (cytosol)
   Genes: BMSHG_RS03965

22. precorrin-8X methylmutase, EC 5.4.1.2
   H+ + Precorrin 8 => Hydrogenobyrinate  (cytosol)
   Genes: BMSHG_RS03985

23. alpha-ribazole 5-phosphate phosphatase, EC 3.1.3.-
   N1-(5-Phospho-alpha-D-ribosyl)-5,6-dimethylbenzimidazole + H2O => phosphate + N1-(alpha-D-ribosyl)-5,6-dimethylbenzimidazole  (cytosol)
   Genes: BMSHG_RS20970

24. threonine-phosphate decarboxylase, EC 4.1.1.81
   H+ + L-Threonine O-3-phosphate => D-1-Aminopropan-2-ol O-phosphate + CO2  (cytosol)
   Genes: BMSHG_RS20990

Genes: BMSHG_RS20985, BMSHG_RS21000, BMSHG_RS20995, BMSHG_RS20980, BMSHG_RS20975, BMSHG_RS03935, BMSHG_RS03970, BMSHG_RS03965, BMSHG_RS03985, BMSHG_RS05145, BMSHG_RS22370, BMSHG_RS03945, BMSHG_RS20970, BMSHG_RS03915, BMSHG_RS22375, BMSHG_RS20990